MapMan bin: Protein biosynthesis > ribosome biogenesis > large ribosomal subunit (LSU) > LSU proteome > component RPL15
Species: Triticum aestivum
Database: MapMan bin assignment (PLAZA 5.0)
Identifier: 17.1.2.1.16
Parent bin: Protein biosynthesis > ribosome biogenesis > large ribosomal subunit (LSU) > LSU proteome

Genes assigned to this bin (6):
LOC123044931 LOC123103245 LOC123111433 LOC123120555 LOC123188481 LOC542901
